Organism: Mus musculus (translated from human by orthology)
Evidence: text mining, prediction, high-throughput screens or automatic expansion of pathway diagrams; not curated as such by hand

Text-mined or predicted regulation:
Ptgdr2 (Prostaglandin D2 receptor 2) acts on [this gene product] [REACH; PMID 24345643]
Transcription factors without a cited paper, each regulates transcription of [this gene product]: Cebpa, Ctcf, E2f4, Egr1, Esr1, Fos, Foxa1, Gata3, Hnf4a, Mitf, Prdm14, Spi1, Stat1, Tal1, Tp53 [PAZAR, DoRothEA confidence D]; Esrra, Foxp2, Gata6, Klf1, Mbd3, Nfe2l2, Nr2f1, Pou2f1, Zfp217 [ReMap, DoRothEA confidence D]; Ets1, Tfap2c [PAZAR, ReMap, DoRothEA confidence B]; Fli1 [ARACNe-GTEx, ReMap, DoRothEA confidence C]; Nr3c1 [ENCODE-proximal]

Target: Arrb1
Identifier: J3QNU6